521392.9 (emmamglass/ProbioticsAndWomensHealth): One carbon pool by folate
Organism: Helcobacillus massiliensis
7 reactions and 9 genes.
The model file names no subsystems; reactions are grouped by the subsystem or pathway that their identifiers have in BiGG, VMH, KEGG or MetaCyc, so a group may be only a fragment of its pathway.
Gene identifiers with a prefix, such as naj:B1756_10535, appear to be sequence matches in KEGG and can belong to other species.

1. RXN-6321, EC 2.1.2.10
   5-Formyltetrahydrofolate + H+ -> H2O + 5-10-Methenyltetrahydrofolate  (cytosol)
   Genes: naj:B1756_10535 or djj:COP05_06800

2. Methenyltetrahydrofolate Cyclohydrolase, EC 3.5.4.9
   H+ + 10-Formyltetrahydrofolate <-> 5-10-Methenyltetrahydrofolate + H2O  (cytosol)
   Genes: djj:COP05_03355

3. Methylenetetrahydrofolate Dehydrogenase (Nadp+), EC 1.5.1.5
   NADPH + 5-10-Methenyltetrahydrofolate <-> NADP + 5-10-Methylenetetrahydrofolate  (cytosol)
   Genes: djj:COP05_03355

4. N2-Formyl-N1-(5-phospho-D-ribosyl)glycinamide formyltransferase, EC 2.1.2.2
   2 H+ + Tetrahydrofolate + N-Formyl-GAR <-> H2O + 5-10-Methenyltetrahydrofolate + GAR  (cytosol)
   Genes: bsau:DWV08_09545

5. 5-Formyltetrahydrofolate Cyclo-Ligase, EC 6.3.3.2
   ATP + 5-Formyltetrahydrofolate -> ADP + Phosphate + 5-10-Methenyltetrahydrofolate  (cytosol)
   Genes: djj:COP05_06530 or thep:DYI95_002260

6. Formate--Tetrahydrofolate Ligase, EC 6.3.4.3
   Tetrahydrofolate + ATP + Formate <-> 10-Formyltetrahydrofolate + ADP + Phosphate  (cytosol)
   Genes: djj:COP05_02140

7. 10-Formyltetrahydrofolate:L-methionyl-tRNA N-formyltransferase, EC 2.1.2.9
   L-Methionyl-tRNA + 10-Formyltetrahydrofolate <-> N-Formylmethionyl-tRNA + H+ + Tetrahydrofolate  (cytosol)
   Genes: thep:DYI95_004580 or brz:CFK38_10885

Genes: djj:COP05_02140, djj:COP05_03355, thep:DYI95_004580, brz:CFK38_10885, naj:B1756_10535, djj:COP05_06800, djj:COP05_06530, thep:DYI95_002260, bsau:DWV08_09545